AGORA2 Flavonifractor plautii ERR2221213: genome-scale metabolic model of Flavonifractor plautii ERR2221213 (version 2.01)
AGORA2 reconstructs the metabolism of human-associated microbes: drafts from KBase/ModelSEED refined with the DEMETER pipeline (Heinken et al. 2023, PMID 36658342).

The model has 1099 reactions, 1044 metabolites and 793 genes. Metabolites by compartment: cytosol 919, extracellular space 125.

Subsystems (reactions, genes):
- Transport, extracellular: 138, 142
- Glycerophospholipid metabolism: 137, 24
- Exchange/demand reaction: 133, 116
- Fatty acid synthesis: 106, 22
- Cell wall biosynthesis: 53, 32
- Nucleotide interconversion: 45, 31
- Valine, leucine, and isoleucine metabolism: 27, 33
- Glycolysis/gluconeogenesis: 27, 42
- Vitamin B12 metabolism: 26, 17
- Pyrimidine synthesis: 23, 20
- Peptide metabolism: 18, 5
- Arginine and proline metabolism: 17, 20
- Pyruvate metabolism: 17, 33
- Glycine, serine, alanine, and threonine metabolism: 15, 20
- Butanoate metabolism: 14, 24
- Methionine and cysteine metabolism: 14, 18
- Ubiquinone and other terpenoid-quinone biosynthesis: 14, 1
- Aminosugar metabolism: 13, 18
- Pyrimidine catabolism: 13, 9
- Pentose phosphate pathway: 13, 17
- Starch and sucrose metabolism: 12, 7
- NAD metabolism: 12, 11
- Purine synthesis: 11, 11
- Histidine metabolism: 11, 11
- Terpenoid backbone biosynthesis: 11, 7
- Phenylalanine metabolism: 11, 14
- Purine catabolism: 10, 15
- Folate metabolism: 10, 14
- Vitamin B6 metabolism: 8, 7
- Fatty acid oxidation: 8, 10
- CoA synthesis: 8, 8
- Alanine and aspartate metabolism: 8, 13
- Propanoate metabolism: 7, 9
- Lysine metabolism: 7, 7
- Reactions with no subsystem: 7, 9
- Pentose and glucuronate interconversions: 7, 8
- Fructose and mannose metabolism: 7, 10
- Citric acid cycle: 7, 14
- Urea cycle: 6, 6
- Heme synthesis: 5, 6
- Glutamate metabolism: 5, 9
- Glyoxylate and dicarboxylate metabolism: 5, 6
- Nucleotide salvage pathway: 4, 2
- Cholesterol metabolism: 4, 3
- Vitamin B2 metabolism: 4, 4
- Unassigned: 4, 3
- Inositol phosphate metabolism: 3, 2
- Beta-alanine metabolism: 3, 1
- Ascorbate and aldarate metabolism: 3, 2
- Plant polysaccharide degradation: 3, 2
- Galactose metabolism: 3, 3
- Glutathione metabolism: 2, 5
- tRNA Charging: 2, 2
- ROS detoxification: 2, 4
- Thiamine metabolism: 2, 8
- Carbon fixation pathways in prokaryotes: 1, 3
- Aminobenzoate degradation: 1, 6
- Tryptophan metabolism: 1, 7
- Biotin metabolism: 1, 3
- Benzoate degradation: 1, 2
- Lipopolysaccharide biosynthesis: 1, 1
- Squalene and cholesterol synthesis: 1, 0
- Nitrogen metabolism: 1, 1
- Oxidative phosphorylation: 1, 2
- Lipoate metabolism: 1, 3
- Selenoamino acid metabolism: 1, 1
- Naphthalene degradation: 1, 4
- Sulfur metabolism: 1, 2
- Tyrosine metabolism: 1, 5